A KEGG organism pathway
Organism: Lutibacter profundi (Prokaryotes > Bacteria > Bacteroidota > Lutibacter)
Projected from a reference pathway through KEGG orthologs, so not all of it need apply to this organism.

Genes:
* Lupro_03245: aspartate racemase [K01779; EC 5.1.1.13]

The pathway described above: Nonribosomal peptide structures - Lutibacter profundi
KEGG pathway lut01054
Class: Metabolism > Metabolism of terpenoids and polyketides
